Chorismate biosynthesis in Halomonas aestuarii

Class: Metabolic intermediate biosynthesis. Proteins placed by automatic annotation (unreviewed entries).

Sub-pathway: chorismate from D-erythrose 4-phosphate and phosphoenolpyruvate
Step 1 of 7: 3-deoxy-7-phosphoheptulonate synthase (EC 2.5.1.54). Genes: BOX17_01280 (A0A1J0VCF2), BOX17_10055 (A0A1J0VGU8)
  D-erythrose 4-phosphate + phosphoenolpyruvate + H2O = 7-phospho-2-dehydro-3-deoxy-D-arabino-heptonate + phosphate [RHEA:14717]
Step 2 of 7: 3-dehydroquinate synthase (EC 4.2.3.4). Genes: aroB (BOX17_10195, A0A1J0VGZ9)
  7-phospho-2-dehydro-3-deoxy-D-arabino-heptonate = 3-dehydroquinate + phosphate [RHEA:21968]
Step 3 of 7: 3-dehydroquinate dehydratase (EC 4.2.1.10). Genes: aroQ (BOX17_06005, A0A1J0VEU1)
  3-dehydroquinate = 3-dehydroshikimate + H2O [RHEA:21096]
Step 4 of 7: shikimate dehydrogenase (NADP(+)) (EC 1.1.1.25). Genes: aroE (BOX17_05425, A0A1J0VEJ6)
  shikimate + NADP(+) = 3-dehydroshikimate + NADPH + H(+) [RHEA:17737]
Step 5 of 7: shikimate kinase (EC 2.7.1.71). Genes: aroK (BOX17_10190, A0A1J0VGW9)
  shikimate + ATP = 3-phosphoshikimate + ADP + H(+) [RHEA:13121]
Step 6 of 7: 3-phosphoshikimate 1-carboxyvinyltransferase (EC 2.5.1.19). Genes: aroA (BOX17_00250, A0A1J0VK51)
  3-phosphoshikimate + phosphoenolpyruvate = 5-O-(1-carboxyvinyl)-3-phosphoshikimate + phosphate [RHEA:21256]
Step 7 of 7: chorismate synthase (EC 4.2.3.5). Genes: aroC (BOX17_02950, A0A1J0VDD4)
  5-O-(1-carboxyvinyl)-3-phosphoshikimate = chorismate + phosphate [RHEA:21020]
